Pyridoxal phosphate biosynthesis in Deefgea piscis D17

Genome GCF_013284055.1 (Betaproteobacteria); 4 of 8 orthologous groups present.

- PdxB, 4-phosphoerythronate dehydrogenase (COG1052; EC 1.1.1.290): HQN60_RS00645 (WP_173531877.1, 316 aa), HQN60_RS07880 (WP_173533132.1, 331 aa)
- dxs, Deoxyxylulose-5-phosphate synthase (COG1154; EC 2.2.1.7): HQN60_RS11800 (WP_173533829.1, 624 aa)
- pdxA, 4-hydroxy-L-threonine phosphate dehydrogenase PdxA (COG1995; EC 1.1.1.262): HQN60_RS10785 (WP_173533647.1, 332 aa)
- pdxJ, Pyridoxine 5'-phosphate synthase PdxJ (COG0854; EC 2.6.99.2): HQN60_RS14300 (WP_173534298.1, 245 aa)
Not found in this genome: pdxK (COG2240), pdxH (COG0259), SNZ1 (COG0214), SNZ2 (COG0311)
